L-methionine biosynthesis via salvage pathway in Povalibacter uvarum

Class: Amino-acid biosynthesis. Proteins placed by automatic annotation (unreviewed entries).

Other members. Genes: HNQ60_004434 (A0A841HSB4)
